IMP biosynthesis via salvage pathway in Streptomyces liliifuscus

Class: Purine metabolism. Proteins placed by automatic annotation (unreviewed entries).

Sub-pathway: IMP from hypoxanthine
Step 1 of 1: hypoxanthine phosphoribosyltransferase (EC 2.4.2.8). Genes: hpt (JEQ17_26025, A0A7T7L5V8)
  IMP + diphosphate = hypoxanthine + 5-phospho-alpha-D-ribose 1-diphosphate [RHEA:17973]
  GMP + diphosphate = guanine + 5-phospho-alpha-D-ribose 1-diphosphate [RHEA:25424]
